Organism: Capsicum annuum
Source: MapMan bin assignment (PLAZA 5.0)

Scaffold protein (1):
CAN.G871.5

Scaffold protein (3):
CAN.G798.52, CAN.G97.7, CAN.G293.5

Scaffold protein (1):
CAN.G1710.9

Factor (1):
CAN.G798.8

Redox-dependent regulator (1):
CAN.G732.29

Redox-dependent regulator (1):
CAN.G249.11

MapMan bin: Coenzyme metabolism > iron-sulfur cluster assembly machinery > plastidial SUF system > transfer phase
Identifier: 7.11.1.2
Parent bin: Coenzyme metabolism > iron-sulfur cluster assembly machinery > plastidial SUF system
Child terms with annotated genes: Coenzyme metabolism > iron-sulfur cluster assembly machinery > plastidial SUF system > transfer phase > scaffold protein (SUF-A) (1); Coenzyme metabolism > iron-sulfur cluster assembly machinery > plastidial SUF system > transfer phase > scaffold protein (NFU1/2/3) (3); Coenzyme metabolism > iron-sulfur cluster assembly machinery > plastidial SUF system > transfer phase > scaffold protein (HCF101) (1); Coenzyme metabolism > iron-sulfur cluster assembly machinery > plastidial SUF system > transfer phase > assembly factor (IBA57) (1); Coenzyme metabolism > iron-sulfur cluster assembly machinery > plastidial SUF system > transfer phase > redox-dependent regulator (BolA4) (1); Coenzyme metabolism > iron-sulfur cluster assembly machinery > plastidial SUF system > transfer phase > redox-dependent regulator (BolA2) (1)
